Organism: Paracoccus alkenifer. Proteins placed by automatic annotation (unreviewed entries).

Sub-pathway: formate from formaldehyde (glutathione route)
Step 1 of 3: S-(hydroxymethyl)glutathione synthase (EC 4.4.1.22). Genes: gfa (SAMN04488075_2663, A0A1H6MZN5)
  S-(hydroxymethyl)glutathione = glutathione + formaldehyde [RHEA:22488]

Pathway: formaldehyde degradation (one-carbon metabolism) in Paracoccus alkenifer.
